Organism: Homo sapiens

Components:
PRPH2 (Peripherin-2, UniProt P23942)
AQP2 (Aquaporin-2, UniProt P41181)
CPNE9 (Copine-9, UniProt Q8IYJ1)
RAB9B (Ras-related protein Rab-9B, UniProt Q9NP90)

hu.MAP: huMAP3_12455.1
Evidence: machine learning method evidence used in automatic assertion (ECO:0008004)

Complex: Predicted complex AQP2-CPNE9-PRPH2-RAB9B
Complex Portal accession: CPX-22193